MapMan bin: Multi-process regulation > G-protein-dependent signalling > G-protein coupled receptor (GPCR)
Species: Punica granatum
Database: MapMan bin assignment (PLAZA 5.0)
Identifier: 27.9.1
Parent bin: Multi-process regulation > G-protein-dependent signalling

Genes assigned to this bin (1):
- PGR142G4277
